Tetrahydrofolate biosynthesis in Rhodococcus ruber BKS 20-38

Class: Cofactor biosynthesis. Proteins placed by automatic annotation (unreviewed entries).

Sub-pathway: 2-amino-4-hydroxy-6-hydroxymethyl-7,8-dihydropteridine diphosphate from 7,8-dihydroneopterin triphosphate
Step 3 of 4: dihydroneopterin aldolase (EC 4.1.2.25); 7,8-dihydroneopterin oxygenase (EC 1.13.11.81). Genes: G352_09527 (M2XXE7)
  7,8-dihydroneopterin = 6-hydroxymethyl-7,8-dihydropterin + glycolaldehyde [RHEA:10540]
  7,8-dihydroneopterin + O2 = 7,8-dihydroxanthopterin + glycolaldehyde + formate + H(+) [RHEA:45332]
Step 4 of 4: 2-amino-4-hydroxy-6-hydroxymethyldihydropteridine diphosphokinase (EC 2.7.6.3). Genes: G352_09522 (M2YUM6)
  6-hydroxymethyl-7,8-dihydropterin + ATP = (7,8-dihydropterin-6-yl)methyl diphosphate + AMP + H(+) [RHEA:11412]

Sub-pathway: 7,8-dihydrofolate from 2-amino-4-hydroxy-6-hydroxymethyl-7,8-dihydropteridine diphosphate and 4-aminobenzoate
Step 1 of 2: dihydropteroate synthase (EC 2.5.1.15). Genes: G352_09532 (M2ZED4)
  (7,8-dihydropterin-6-yl)methyl diphosphate + 4-aminobenzoate = 7,8-dihydropteroate + diphosphate [RHEA:19949]

Sub-pathway: 5,6,7,8-tetrahydrofolate from 7,8-dihydrofolate
Step 1 of 1: dihydrofolate reductase (EC 1.5.1.3). Genes: G352_18357 (M2YJ24)
  (6S)-5,6,7,8-tetrahydrofolate + NADP(+) = 7,8-dihydrofolate + NADPH + H(+) [RHEA:15009]

Not placed at a step:
Other members. Genes: G352_09912 (M2ZDD2)
